Fatty acid beta-oxidation in Streptomyces eurocidicus

Class: Lipid metabolism. Proteins placed by automatic annotation (unreviewed entries).

Member: 3-hydroxyacyl-CoA dehydrogenase (EC 1.1.1.35). Genes: AF335_15425 (A0A2N8NVW0), AF335_05300 (A0A2N8P129)
  a (3S)-3-hydroxyacyl-CoA + NAD(+) = a 3-oxoacyl-CoA + NADH + H(+) [RHEA:22432]
